Organism: Dinoponera quadriceps. Proteins placed by automatic annotation (unreviewed entries).

Sub-pathway: acetoacetyl-CoA from succinyl-CoA
Step 1 of 1: 3-oxoacid CoA-transferase (EC 2.8.3.5). Genes: LOC106747987 (A0A6P3XU78)
  a 3-oxo acid + succinyl-CoA = a 3-oxoacyl-CoA + succinate [RHEA:24564]

Pathway: succinyl-CoA degradation (ketone metabolism) in Dinoponera quadriceps.
